# mRNA surveillance pathway - Chlamydotis macqueenii (Macqueen's bustard)
KEGG pathway cmac03015
Organism: Chlamydotis macqueenii (Macqueen's bustard) (Eukaryotes > Animals > Birds > other Neoaves)
Projected from a reference pathway through KEGG orthologs, so not all of it need apply to this organism.
Class: Genetic Information Processing > Translation

The mRNA surveillance pathway is a quality control mechanism that detects and degrades abnormal mRNAs. These pathways include nonsense-mediated mRNA decay (NMD), nonstop mRNA decay (NSD), and no-go decay (NGD). NMD is a mechanism that eliminates mRNAs containing premature translation-termination codons (PTCs). In vertebrates, PTCs trigger efficient NMD when located upstream of an exon junction complex (EJC). Upf3, together with Upf1 and Upf2, may signal the presence of the PTC to the 5'end of the transcript, resulting in decapping and rapid exonucleolytic digestion of the mRNA. In the NSD pathway, which targets mRNAs lacking termination codons, the ribosome is believed to translate through the 3' untranslated region and stall at the end of the poly(A) tail. NSD involves an eRF3-like protein, Ski7p, which is hypothesized to bind the empty A site of the ribosome and recruit the exosome to degrade the mRNA from the 3' end. NGD targets mRNAs with stalls in translation elongation for endonucleolytic cleavage in a process involving the Dom34 and Hbs1 proteins.

Interactions and regulation (reference wiring, genes placed by orthology)
- NCBP1 binds NCBP2/104477781 [NCBP2] and UPF1.
- NUDT21 binds CPSF6.
- The complex of FIP1L1/104476104 [FIP1L1] + CPSF3 + CPSF2 + CPSF4 binds the complex of WDR33 + WDR82 + PPP1CB/PPP1CC + SSU72.
- DAZAP1/MSI1 binds PABPC1/PABPC4/PABPC1L.
- ETF1 binds the complex of UPF1 + UPF2 + UPF3A/UPF3B.
- The complex of UPF1 + UPF2 + UPF3A/UPF3B binds GSPT1.
- GSPT1 binds PABPC1/PABPC4/PABPC1L.
- SMG1 binds PPP2CA group (PPP2CA, PPP2CB, PPP2R2D, PPP2R2C, PPP2R2A, PPP2R3C, PPP2R3A, PPP2R3B, PPP2R5C, PPP2R5A, PPP2R5D, PPP2R5E) and SMG7.
- SMG1 activates UPF1 by phosphorylation and binding.
- SMG7 binds SMG5 and UPF1.
- SMG5 binds UPF1.
- PPP2CA group binds SMG5 and SMG6.
- SMG6 binds UPF1.
- HBS1L/104476066 [HBS1] binds PELO.

Genes
- NCBP1 (104479067): nuclear cap-binding protein subunit 1 [K12882]
- NCBP2 (104476159): nuclear cap-binding protein subunit 2 [K12883]
- 104477781: nuclear cap-binding protein subunit 2 [K12883]
- UPF3A (104481914): regulator of nonsense transcripts 3A [K14328]
- UPF3B (104474398): regulator of nonsense transcripts 3B [K14328]
- MAGOH (104474930): protein mago nashi homolog [K12877]
- CASC3 (104473856): protein CASC3 [K14323]
- EIF4A3 (104473800): eukaryotic initiation factor 4A-III [K13025; EC 5.6.2.7]
- SAP18 (104475212): histone deacetylase complex subunit SAP18 [K14324]
- PNN (104473803): pinin [K13114]
- RNPS1 (104474747): RNA-binding protein with serine-rich domain 1 [K14325]
- 104480772: ATP-dependent RNA helicase DDX19A [K18655; EC 5.6.2.7]
- GLE1 (104473030): nucleoporin GLE1 [K18723]
- NXT2 (104474128): NTF2-related export protein 2 [K14285]
- SRRM1 (104485943): serine/arginine repetitive matrix protein 1 [K13171]
- RNGTT (104473170): mRNA-capping enzyme [K13917; EC 2.7.7.50, 3.6.1.74]
- RNMT (104474061): mRNA cap guanine-N7 methyltransferase [K00565; EC 2.1.1.56]
- TARDBP (104486286): TAR DNA-binding protein 43 [K23600]
- PABPN1L (104473213): embryonic polyadenylate-binding protein 2 [K14396]
- NUDT21 (104476628): LOW QUALITY PROTEIN: cleavage and polyadenylation specificity factor subunit 5 [K14397]
- CPSF6 (104487322): cleavage and polyadenylation specificity factor subunit 6 [K14398]
- PAPOLA (104480950): poly(A) polymerase alpha [K14376; EC 2.7.7.19]
- PAPOLG (104481114): poly(A) polymerase gamma-like [K14376; EC 2.7.7.19]
- PCF11 (104476611): LOW QUALITY PROTEIN: pre-mRNA cleavage complex 2 protein Pcf11 [K14400]
- CPSF2 (104479886): cleavage and polyadenylation specificity factor subunit 2 [K14402]
- CPSF3 (104473502): cleavage and polyadenylation specificity factor subunit 3 [K14403; EC 3.1.27.-]
- CPSF4 (104482474): cleavage and polyadenylation specificity factor subunit 4 [K14404]
- FIP1L1 (104483604): pre-mRNA 3'-end-processing factor FIP1 [K14405]
- 104476104: pre-mRNA 3'-end-processing factor FIP1-like [K14405]
- WDR33 (104476971): pre-mRNA 3' end processing protein WDR33 isoform X1 [K15542]
- WDR82 (104478305): WD repeat-containing protein 82 [K14962]
- PPP1CB (104484801): serine/threonine-protein phosphatase PP1-beta catalytic subunit [K06269; EC 3.1.3.16]
- PPP1CC (104482198): LOW QUALITY PROTEIN: serine/threonine-protein phosphatase PP1-gamma catalytic subunit-like [K06269; EC 3.1.3.16]
- SSU72 (104476632): RNA polymerase II subunit A C-terminal domain phosphatase SSU72 [K15544; EC 3.1.3.16]
- CSTF1 (104481163): cleavage stimulation factor subunit 1 [K14406]
- CSTF3 (104473906): cleavage stimulation factor subunit 3 [K14408]
- DAZAP1 (104484677): DAZ-associated protein 1 [K14411]
- MSI1 (104478055): RNA-binding protein Musashi homolog 1 [K14411]
- PABPC1 (104478521): polyadenylate-binding protein 1 [K13126]
- PABPC4 (104481583): polyadenylate-binding protein 4 [K13126]
- PABPC1L (104486760): embryonic polyadenylate-binding protein-like [K13126]
- ETF1 (104482744): eukaryotic peptide chain release factor subunit 1 [K03265]
- GSPT1 (104487499): eukaryotic peptide chain release factor GTP-binding subunit ERF3A [K03267]
- UPF1 (104473217): regulator of nonsense transcripts 1 [K14326; EC 5.6.2.5, 5.6.2.3]
- UPF2 (104486533): regulator of nonsense transcripts 2 [K14327]
- SMG1 (104478979): LOW QUALITY PROTEIN: serine/threonine-protein kinase SMG1 [K08873; EC 2.7.11.1]
- SMG7 (104473822): protein SMG7 isoform X1 [K14409]
- SMG5 (104476105): protein SMG5 [K11125]
- SMG6 (104485759): LOW QUALITY PROTEIN: telomerase-binding protein EST1A-like [K11124; EC 3.1.-.-]
- PPP2CA (104476681): serine/threonine-protein phosphatase 2A catalytic subunit beta isoform-like [K04382; EC 3.1.3.16]
- PPP2CB (104477381): serine/threonine-protein phosphatase 2A catalytic subunit beta isoform [K04382; EC 3.1.3.16]
- PPP2R2D (104478896): serine/threonine-protein phosphatase 2A 55 kDa regulatory subunit B delta isoform [K04354]
- PPP2R2C (104476576): serine/threonine-protein phosphatase 2A 55 kDa regulatory subunit B gamma isoform-like [K04354]
- PPP2R2A (104486899): serine/threonine-protein phosphatase 2A 55 kDa regulatory subunit B alpha isoform [K04354]
- PPP2R3C (104478718): serine/threonine-protein phosphatase 2A regulatory subunit B'' subunit gamma [K11583]
- PPP2R3A (104479888): serine/threonine-protein phosphatase 2A regulatory subunit B'' subunit alpha [K11583]
- PPP2R3B (104477657): serine/threonine-protein phosphatase 2A regulatory subunit B'' subunit beta isoform X1 [K11583]
- PPP2R5C (104478370): serine/threonine-protein phosphatase 2A 56 kDa regulatory subunit gamma isoform isoform X1 [K11584]
- PPP2R5A (104484331): serine/threonine-protein phosphatase 2A 56 kDa regulatory subunit alpha isoform [K11584]
- PPP2R5D (104474316): serine/threonine-protein phosphatase 2A 56 kDa regulatory subunit delta isoform [K11584]
- PPP2R5E (104476497): serine/threonine-protein phosphatase 2A 56 kDa regulatory subunit epsilon isoform [K11584]
- 104476066: uncharacterized protein LOC104476066 [K14416]
- HBS1L (104473710): HBS1-like protein [K14416]
- PELO (104481975): protein pelota homolog [K06965]
